One subsystem of Path2Models BMID000000141317, a genome-scale metabolic model of Cenarchaeum symbiosum (strain A): 11 reactions and 7 genes.
The model assigns no subsystems; reactions are grouped by the KEGG pathway of their KEGG reaction, so a group may be only a fragment of its pathway. Arrows are two-way because the pipeline did not curate directions.

- H(+) + H(+) + Iminoaspartate + NADPH <=> L-aspartate(1-) + NADP(+) in the intracellular. L-aspartate:NADP+ oxidoreductase (deaminating) (EC 1.4.1.21), encoded by CENSYa_0959.
- H(+) + H(+) + NADH(2-) + Iminoaspartate <=> L-aspartate(1-) + NAD(+) in the intracellular. L-aspartate:NAD+ oxidoreductase (deaminating) (EC 1.4.1.21), encoded by CENSYa_0959.
- H(+) + hydrogen peroxide + Iminoaspartate <=> dioxygen + L-aspartate(1-) in the intracellular. L-aspartate:oxygen oxidoreductase (EC 1.4.3.16), encoded by CENSYa_0959.
- H(+) + diphosphate(3-) + AMP + NAD(+) <=> NH4(+) + ATP + deamido-NAD(2-) in the intracellular. deamido-NAD+:ammonia ligase (AMP-forming) (EC 6.3.1.5, 6.3.5.1), encoded by CENSYa_1345.
- H(+) + nicotinate beta-D-ribonucleotide + ATP <=> diphosphate(3-) + deamido-NAD(2-) in the intracellular. ATP:nicotinamide-nucleotide adenylyltransferase (EC 2.7.7.1, 2.7.7.18), encoded by CENSYa_1386.
- H2O + ATP + deamido-NAD(2-) + L-glutamine zwitterion <=> H(+) + diphosphate(3-) + AMP + NAD(+) + L-glutamate in the intracellular. Deamido-NAD+:L-glutamine amido-ligase (AMP-forming) (EC 6.3.1.5, 6.3.5.1), encoded by CENSYa_1345.
- H(+) + ATP + beta-nicotinamide D-ribonucleotide <=> diphosphate(3-) + NAD(+) in the intracellular. ATP:nicotinamide-nucleotide adenylyltransferase (EC 2.7.7.1, 2.7.7.18), encoded by CENSYa_1386.
- H(+) + NADP(+) + ADP <=> ATP + NAD(+) in the intracellular. ATP:NAD+ 2'-phosphotransferase (EC 2.7.1.23), encoded by CENSYa_1273 or CENSYa_1369.
- NADPH + NAD(+) <=> NADH(2-) + NADP(+) in the intracellular. NADPH:NAD+ oxidoreductase (EC 1.6.1.1, 1.6.1.2), encoded by CENSYa_1273 or CENSYa_1369.
- 2 H(+) + 5-phosphoribosyl diphosphate + quinolinate(2-) <=> diphosphate(3-) + CO(2) + nicotinate beta-D-ribonucleotide in the intracellular. Nicotinate-nucleotide:pyrophosphate phosphoribosyltransferase (carboxylating) (EC 2.4.2.19), encoded by CENSYa_0961.
- Iminoaspartate + glycerone phosphate <=> 2 H2O + quinolinate(2-) + phosphate in the intracellular. glycerone phosphate:iminosuccinate alkyltransferase (cyclizing) (EC 2.5.1.72), encoded by CENSYa_0960.

Genes: CENSYa_0959, CENSYa_0960, CENSYa_0961, CENSYa_1386, CENSYa_1345, CENSYa_1273, CENSYa_1369

Subsystem: Nicotinate and nicotinamide metabolism